Organism: Actinidia chinensis
Source: MapMan bin assignment (PLAZA 5.0)

Genes assigned to this bin (4):
Actinidia08873, Actinidia25572, Actinidia36807, Actinidia00085

MapMan bin: Nucleotide metabolism > deoxynucleotides > biosynthesis > ribonucleoside-diphosphate reductase heterodimer > small subunit
Identifier: 6.3.1.1.2
Parent bin: Nucleotide metabolism > deoxynucleotides > biosynthesis > ribonucleoside-diphosphate reductase heterodimer
